glutathione biosynthesis

Organism: Sorghum bicolor
Source: SorghumCyc 1.0.1 (computationally predicted pathway/genome database)

Identifier: GLUTATHIONESYN-PWY
Pathway class: Reductant Biosynthesis
Part of: γ-glutamyl cycle
Expected taxonomic range: Bacteria; Eukaryota
Evidence: computational

Steps:
1. L-cysteine + L-glutamate + ATP => L-γ-glutamylcysteine + phosphate + ADP (EC 6.3.2.2; GLUTCYSLIG-RXN)
   enzyme: glutamate--cysteine ligase, chloroplast precursor, putative, expressed, encoded by Sb09g002470.1 (SB09G002470.1)
2. glycine + L-γ-glutamylcysteine + ATP => glutathione + phosphate + ADP (EC 6.3.2.3; GLUTATHIONE-SYN-RXN)
   enzyme: glutathione synthetase, chloroplast precursor, putative, expressed, encoded by Sb08g016750.1 (SB08G016750.1), Sb05g025630.1 (SB05G025630.1)
   enzyme: unnamed (annotated "GLUTATHIONESYN-PWY"), encoded by Sb05g025680.1 (SB05G025680.1)

Genes (4): Sb09g002470.1, Sb08g016750.1, Sb05g025630.1, Sb05g025680.1
